XMP biosynthesis via de novo pathway in Nocardia alba

Class: Purine metabolism. Proteins placed by automatic annotation (unreviewed entries).

Sub-pathway: XMP from IMP
Step 1 of 1: IMP dehydrogenase (EC 1.1.1.205). Genes: guaB (DFR71_5038, A0A4R1FMB5)
  IMP + NAD(+) + H2O = XMP + NADH + H(+) [RHEA:11708]
